# Ctnnd2
Organism: Mus musculus (translated from human by orthology)
Identifier: O35927
Protein name: Catenin delta-2

Regulation collected from pathway and interaction resources:
1. Phosphorylation at Ser300 by Cdk5 [PhosphoSite, REACH; PMID 28603076]
2. Phosphorylation at Ser357 by Cdk5 [PhosphoSite]
3. Phosphorylation at Thr454 by Akt1 [PhosphoSite]
4. Phosphorylation at Tyr1073 by Src [PhosphoSite]
5. Phosphorylation at Thr1078 by Gsk3b [PhosphoSite]
6. Phosphorylation at Tyr1112 by Src [PhosphoSite, REACH; PMID 24412473]
7. Phosphorylation at Tyr1176 by Src [PhosphoSite, REACH, SIGNOR; PMID 24412473]
8. Phosphorylation at Tyr1179 by Src [REACH, SIGNOR; PMID 24412473]